Lipopolysaccharide biosynthesis in Pseudoduganella aquatica

Class: Bacterial outer membrane biogenesis. Proteins placed by automatic annotation (unreviewed entries).

Member: 3-deoxy-8-phosphooctulonate synthase (EC 2.5.1.55). Genes: kdsA (GTP77_13765, A0A7X4HBW8)
  D-arabinose 5-phosphate + phosphoenolpyruvate + H2O = 3-deoxy-alpha-D-manno-2-octulosonate-8-phosphate + phosphate [RHEA:14053]
